EMBL GEMs Croceicoccus mobilis Ery22: Pyruvate metabolism
Organism: Croceicoccus mobilis Ery22
10 reactions and 8 genes.
The model file names no subsystems; reactions are grouped by the subsystem or pathway that their identifiers have in BiGG, VMH, KEGG or MetaCyc, so a group may be only a fragment of its pathway.

reaction | equation | compartment | EC | gene rule | PMID
ACKr: Acetate kinase | Acetate + ATP <-> Acetyl phosphate + ADP | cytosol | 2.7.2.15 | WP_066776509.1 | -
PTAr: Phosphotransacetylase | Acetyl-CoA + Phosphate <-> Acetyl phosphate + CoA | cytosol | 2.3.1.8 | WP_066775633.1 | -
ACS: Acetyl-CoA synthetase | Acetate + ATP + CoA -> Acetyl-CoA + AMP + Diphosphate | cytosol | 6.2.1.1 | WP_066772145.1 | -
SUCOAACTr: Succinyl-CoA:acetate CoA transferase | Acetate + Succinyl-CoA <-> Acetyl-CoA + Succinate | cytosol | 2.8.3.18 | WP_066768761.1 | -
LacR: Lactate racemase | L-Lactate <-> D-Lactate | cytosol | 5.1.2.1 | - | -
LDH_D: D-lactate dehydrogenase | D-Lactate + NAD+ <-> H+ + NADH + Pyruvate | cytosol | 1.1.1.28 | - | -
LALDO: D-Lactaldehyde NAD+ oxidoreductase (glutathione-formylating) | Reduced glutathione + D-Lactaldehyde + NAD+ <-> H+ + (R)-S-Lactoylglutathione + NADH | cytosol | - | WP_066777759.1 | -
OAADC: Oxaloacetate decarboxylase | H+ + Oxaloacetate -> CO2 + Pyruvate | cytosol | 4.1.1.3 | WP_066772612.1 | -
ALCD2ir: Alcohol dehydrogenase  reverse rxn  acetaldehyde   ethanol | Acetaldehyde + H+ + NADH -> Ethanol + NAD+ | cytosol | 1.1.1.71 | WP_066769824.1 | -
ALCD2x: Alcohol dehydrogenase (ethanol) | Ethanol + NAD+ <-> Acetaldehyde + H+ + NADH | cytosol | 1.1.1.71 | WP_066768970.1 or WP_066769824.1 or WP_066777759.1 | -

Genes: WP_066776509.1, WP_066772145.1, WP_066769824.1, WP_066768970.1, WP_066777759.1, WP_066772612.1, WP_066775633.1, WP_066768761.1